Organism: Vaccinium macrocarpon
Source: MapMan bin assignment (PLAZA 5.0)

Component NDUFB1 (2):
vmacro11561 vmacro09668

Component NDUFB2 (1):
vmacro04395

Component NDUFB3 (1):
vmacro01623

Component NDUFB4 (1):
vmacro20778

Component NDUFB8 (1):
vmacro14093

Component NDUFB10 (1):
vmacro12793

MapMan bin: Cellular respiration > oxidative phosphorylation > NADH dehydrogenase complex > non-core modules > beta subcomplex
Identifier: 2.4.1.4.2
Parent bin: Cellular respiration > oxidative phosphorylation > NADH dehydrogenase complex > non-core modules
Child terms with annotated genes: Cellular respiration > oxidative phosphorylation > NADH dehydrogenase complex > non-core modules > beta subcomplex > component NDUFB1 (2); Cellular respiration > oxidative phosphorylation > NADH dehydrogenase complex > non-core modules > beta subcomplex > component NDUFB2 (1); Cellular respiration > oxidative phosphorylation > NADH dehydrogenase complex > non-core modules > beta subcomplex > component NDUFB3 (1); Cellular respiration > oxidative phosphorylation > NADH dehydrogenase complex > non-core modules > beta subcomplex > component NDUFB4 (1); Cellular respiration > oxidative phosphorylation > NADH dehydrogenase complex > non-core modules > beta subcomplex > component NDUFB8 (1); Cellular respiration > oxidative phosphorylation > NADH dehydrogenase complex > non-core modules > beta subcomplex > component NDUFB10 (1)
